EMBL GEMs Mycoplasma suis str Illinois: genome-scale metabolic model of Mycoplasma suis str Illinois
Built automatically with CarveMe from the RefSeq genome (Machado et al. 2018, PMID 30192979).

The model has 339 reactions, 304 metabolites and 52 genes. Metabolites by compartment: cytosol 218, extracellular space 75, periplasm 11.
The model file names no subsystems; reactions are grouped by the subsystem or pathway that their identifiers have in BiGG, VMH, KEGG or MetaCyc, so a group may be only a fragment of its pathway.

Subsystems (reactions, genes):
- Exchange and demand reactions: 74, 0
- Transport: 45, 9
- Nucleotide Salvage Pathway: 38, 12
- Cofactor and Prosthetic Group Biosynthesis: 23, 3
- Transport, extracellular: 22, 0
- Alternate Carbon Metabolism: 17, 6
- Glycerophospholipid metabolism: 12, 1
- Glycolysis / Gluconeogenesis: 11, 10
- Purine and Pyrimidine Biosynthesis: 10, 6
- Transport, Outer Membrane Porin: 9, 0
- Transport, Inner Membrane: 8, 3
- Pyruvate metabolism: 5, 0
- Oxidative Phosphorylation: 5, 2
- Reactions with no subsystem: 5, 1
- Cysteine Metabolism: 4, 2
- Folate Metabolism: 4, 1
- Sterol Biosynthesis: 3, 0
- Pentose phosphate pathway: 3, 2
- Inorganic Ion Transport and Metabolism: 3, 1
- Methylglyoxal Metabolism: 2, 1
- Aromatic Compound degradation: 2, 0
- Nucleotide Metabolism: 2, 1
- Methionine Metabolism: 2, 1
- Folate biosynthesis: 2, 0
- Glyoxylate and dicarboxylate metabolism: 2, 0
- Biomass and maintenance functions: 2, 2
- Citric Acid Cycle: 2, 0
- Membrane Lipid Metabolism: 1, 0
- Murein Recycling: 1, 0
- Nucleotides: 1, 0
- Purine metabolism: 1, 0
- IMP Biosynthesis: 1, 0
- Ubiquinone Biosynthesis: 1, 0
- Arginine and proline metabolism: 1, 1
- Alanine and Aspartate Metabolism: 1, 0
- Glycine, serine and threonine metabolism: 1, 1
- Other function: 1, 0
- Fructose and mannose metabolism: 1, 1
- Glycine and Serine Metabolism: 1, 0
- Glyoxylate Metabolism: 1, 0
- Butanoate metabolism: 1, 0
- Oxidoreduction of electron transfer metabolites: 1, 0
- Nucleotides and nucleic acids: 1, 0
- Sulfur metabolism: 1, 0
- Anaplerotic Reactions: 1, 1
- Histidine metabolism: 1, 1
- Vitamin B6 metabolism: 1, 0
- ATP-driven transport: 1, 0
- Cell Envelope Biosynthesis: 1, 0

Biomass reaction Biomass reaction: 0.000215957 10-Formyltetrahydrofolate + 0.497466 L-Alanine + 0.000215957 S-Adenosyl-L-methionine + 0.286451 L-Arginine + 0.233442 L-Asparagine + 0.233442 L-Aspartate + 52.4155 ATP + 0.00504062 Calcium + 0.00504062 Chloride + 0.000557809 Coenzyme A + 9.68419e-05 Co2+ + 0.129292 CTP + 0.000686609 Cu2+ + 0.0886878 L-Cysteine + 0.0253397 DATP + 0.0261638 DCTP + 0.0261638 DGTP + 0.0253397 DTTP + 0.000215957 Flavin adenine dinucleotide oxidized + 0.00650293 Fe2+ + 0.00756142 Fe3+ + 0.254849 L-Glutamine + 0.254849 L-Glutamate + 0.59329 Glycine + 0.208303 GTP + 47.0666 H2O + 0.0917461 L-Histidine + 0.281354 L-Isoleucine + 0.189029 Potassium + 0.436303 L-Leucine + 0.332324 L-Lysine + 0.148832 L-Methionine + 0.00840103 Magnesium + 0.000215957 5,10-Methylenetetrahydrofolate + 0.000669178 Mn2+ + 9.68419e-05 Menaquinol 8 + 0.00177318 Nicotinamide adenine dinucleotide + 0.000432883 Nicotinamide adenine dinucleotide phosphate + 0.179414 L-Phenylalanine + 0.214074 L-Proline + 0.000215957 Pyridoxal 5'-phosphate + 0.000215957 Riboflavin + 0.208977 L-Serine + 0.004201 Sulfate + 0.000215957 5,6,7,8-Tetrahydrofolate + 0.000215957 Thiamine diphosphate + 0.245675 L-Threonine + 0.0550478 L-Tryptophan + 0.133541 L-Tyrosine + 0.0968419 Undecaprenyl-diphospho-N-acetylmuramoyl-(N-acetylglucosamine)-L-ala-D-glu-meso-2,6-diaminopimeloyl-D-ala-D-ala + 0.139553 UTP + 0.409798 L-Valine + 0.000330231 Zinc => 52.2462 ADP + 52.2462 H+ + 52.242 Phosphate + 0.749462 Diphosphate